Pathway: Benzoate degradation - Idiomarina abyssalis
KEGG pathway iab00362
Organism: Idiomarina abyssalis (Prokaryotes > Bacteria > other Gammaproteobacteria > Idiomarina)
Genes are placed on KEGG's reference pathway by orthology. The organism may not use every step.
Only part of this genome's gene assignments is listed here.
Class: Metabolism > Xenobiotics biodegradation and metabolism

## Reactions
* 3-Oxoadipyl-CoA => Succinyl-CoA + Acetyl-CoA. Succinyl-CoA + Acetyl-CoA <=> CoA + 3-Oxoadipyl-CoA (R00829, EC 2.3.1.16). Catalysed by acetyl-CoA acyltransferase: fadA (K5X84_00050), fadI (K5X84_04205).
* 3-Hydroxypimeloyl-CoA => 3-Oxopimeloyl-CoA. 3-Hydroxypimeloyl-CoA + NAD+ <=> 3-Oxopimeloyl-CoA + NADH + H+ (R05305, EC 1.1.1.35). Catalysed by 3-hydroxyacyl-CoA dehydrogenase / enoyl-CoA hydratase / 3-hydroxybutyryl-CoA epimerase: fadJ (K5X84_04210); 3-hydroxyacyl-CoA dehydrogenase / enoyl-CoA hydratase / 3-hydroxybutyryl-CoA epimerase / enoyl-CoA isomerase: fadB (K5X84_00055).
* 3-Oxopimeloyl-CoA => Glutaryl-CoA. 3-Oxopimeloyl-CoA + CoA <=> Glutaryl-CoA + Acetyl-CoA (R05586, EC 2.3.1.16). Catalysed by acetyl-CoA acyltransferase: fadA, fadI.
* Glutaryl-CoA => Crotonoyl-CoA. Glutaryl-CoA + Electron-transferring flavoprotein <=> Crotonoyl-CoA + Reduced electron-transferring flavoprotein + CO2 (R02488, EC 1.3.8.6). Catalysed by glutaryl-CoA dehydrogenase: K5X84_00690.
* Crotonoyl-CoA => (S)-3-Hydroxybutanoyl-CoA. (S)-3-Hydroxybutanoyl-CoA <=> Crotonoyl-CoA + H2O (R03026, EC 4.2.1.17). Catalysed by 3-hydroxyacyl-CoA dehydrogenase / enoyl-CoA hydratase / 3-hydroxybutyryl-CoA epimerase: fadJ; 3-hydroxyacyl-CoA dehydrogenase / enoyl-CoA hydratase / 3-hydroxybutyryl-CoA epimerase / enoyl-CoA isomerase: fadB.
* Acetoacetyl-CoA => Acetyl-CoA. 2 Acetyl-CoA <=> CoA + Acetoacetyl-CoA (R00238, EC 2.3.1.16, 2.3.1.9). Catalysed by acetyl-CoA C-acetyltransferase: K5X84_07545; acetyl-CoA acyltransferase: fadA, fadI.
* Glutaconyl-1-CoA => Crotonoyl-CoA. Glutaconyl-1-CoA <=> Crotonoyl-CoA + CO2 (R03028, EC 1.3.8.6, 7.2.4.5). Catalysed by carboxybiotin decarboxylase: K5X84_08090.
